Protein biosynthesis > organelle machinery > plastidial ribosome > large ribosomal subunit proteome > component psRPL13
Elaeis guineensis, MapMan bin assignment (PLAZA 5.0)

Identifier: 17.7.2.1.11
Parent bin: Protein biosynthesis > organelle machinery > plastidial ribosome > large ribosomal subunit proteome

Genes assigned to this bin (1):
- p5.00_sc00059_p0100
